Organism: Labrus bergylta. Proteins placed by automatic annotation (unreviewed entries).

Member: deoxyhypusine monooxygenase (EC 1.14.99.29). Genes: DOHH (A0A3Q3ERC7)
  [eIF5A protein]-deoxyhypusine + AH2 + O2 = [eIF5A protein]-hypusine + A + H2O [RHEA:14101]

Pathway: eIF5A hypusination (protein modification) in Labrus bergylta.
